Pathway: Aminoacyl-tRNA biosynthesis - Flavobacterium adiutor
KEGG pathway fadi00970
Organism: Flavobacterium adiutor (Prokaryotes > Bacteria > Bacteroidota > Flavobacterium)
Genes are placed on KEGG's reference pathway by orthology. The organism may not use every step.
Only part of this genome's gene assignments is listed here.
Class: Genetic Information Processing > Translation

Reactions
  L-Tyrosine => L-Tyrosyl-tRNA(Tyr). ATP + L-Tyrosine + tRNA(Tyr) <=> AMP + Diphosphate + L-Tyrosyl-tRNA(Tyr) (R02918, EC 6.1.1.1). Catalysed by tyrosyl-tRNA synthetase: tyrS (ACNC7R_02055).
  L-Asparagine => L-Asparaginyl-tRNA(Asn). ATP + L-Asparagine + tRNA(Asn) <=> AMP + Diphosphate + L-Asparaginyl-tRNA(Asn) (R03648, EC 6.1.1.22). Catalysed by asparaginyl-tRNA synthetase: asnS (ACNC7R_01920).
  L-Lysine => L-Lysyl-tRNA. ATP + L-Lysine + tRNA(Lys) <=> AMP + Diphosphate + L-Lysyl-tRNA (R03658, EC 6.1.1.6). Catalysed by lysyl-tRNA synthetase, class II: lysS (ACNC7R_16985).
  L-Proline => L-Prolyl-tRNA(Pro). ATP + L-Proline + tRNA(Pro) <=> AMP + Diphosphate + L-Prolyl-tRNA(Pro) (R03661, EC 6.1.1.15). Catalysed by prolyl-tRNA synthetase: proS (ACNC7R_06190).
  L-Serine => L-Seryl-tRNA(Ser). ATP + L-Serine + tRNA(Ser) <=> AMP + Diphosphate + L-Seryl-tRNA(Ser) (R03662, EC 6.1.1.11). Catalysed by seryl-tRNA synthetase: serS (ACNC7R_00695).
  L-Tryptophan => L-Tryptophanyl-tRNA(Trp). ATP + L-Tryptophan + tRNA(Trp) <=> AMP + Diphosphate + L-Tryptophanyl-tRNA(Trp) (R03664, EC 6.1.1.2). Catalysed by tryptophanyl-tRNA synthetase: trpS (ACNC7R_00125).
  L-Aspartate => L-Aspartyl-tRNA(Asp). tRNA(Asp) + L-Aspartate + ATP <=> L-Aspartyl-tRNA(Asp) + Diphosphate + AMP (R05577, EC 6.1.1.12). Catalysed by aspartyl-tRNA synthetase: aspS (ACNC7R_20730).
  L-Glutamate => L-Glutamyl-tRNA(Glu). tRNA(Glu) + L-Glutamate + ATP <=> L-Glutamyl-tRNA(Glu) + Diphosphate + AMP (R05578, EC 6.1.1.17). Catalysed by glutamyl-tRNA synthetase: gltX (ACNC7R_00075).
  L-Serine => L-Seryl-tRNA(Sec). ATP + L-Serine + tRNA(Sec) <=> AMP + Diphosphate + L-Seryl-tRNA(Sec) (R08218, EC 6.1.1.11). Catalysed by seryl-tRNA synthetase: serS.
